One subsystem of 61622 (GEMsforTrophicLevels), a genome-scale metabolic model of Rhinopithecus roxellana: 14 reactions and 4 genes.

1. HMR_7662, EC 3.5.1.12
   biocytin + H2O → biotin + lysine  (nucleus)
   Genes: BTD

2. HMR_7663, EC 3.5.1.12
   biocytin + H2O → biotin + lysine  (extracellular)
   Genes: BTD

3. HMR_7661, EC 3.5.1.12
   biocytin + H2O → biotin + lysine  (cytosol)
   Genes: BTD

4. HMR_7668, EC 6.3.4.9, 6.3.4.10, 6.3.4.11, 6.3.4.15
   ATP + biotin + H+ → biotinyl-5-AMP + PPi  (cytosol)
   Genes: HLCS

5. HMR_7670, EC 6.3.4.9, 6.3.4.10, 6.3.4.11, 6.3.4.15
   apoC-lys + biotinyl-5-AMP → AMP + apoC-lys_btn + H+  (cytosol)
   Genes: HLCS

6. HMR_7671, EC 3.4.-.-
   apoC-lys_btn + H2O → [apocarboxlase] + biocytin  (cytosol)

7. HMR_7669
   [apocarboxlase] + lysine → apoC-lys + H+ + H2O  (cytosol)

8. HMR_7672, EC 6.3.4.14
   apoC-lys_btn + ATP + HCO3- → ADP + carboxybiotin-carboxyl-carrier + H+ + Pi  (cytosol)
   Genes: ACACA or ACACB

9. HMR_7673, EC 6.4.1.2
   acetyl-CoA + carboxybiotin-carboxyl-carrier → apoC-lys_btn + malonyl-CoA  (cytosol)
   Genes: ACACA or ACACB

10. Apocarboxylase Formation, Mitochondrial
   lysine + [apocarboxlase] → H+ + H2O + apoC-lys  (mitochondria)

11. Holocarboxylase Synthestase (Biotin Protein Ligase), Mitochondrial, EC 3.5.1.12
   apoC-lys + biotinyl-5-AMP → AMP + H+ + apoC-lys_btn  (mitochondria)
   Genes: HLCS

12. Proteolysis of ApoC-Lys-Biotin, Mitochondrial
   H2O + apoC-lys_btn → [apocarboxlase] + biocytin  (mitochondria)

13. Biotinidase (Biotin), Mitochondrial, EC 3.5.1.12
   H2O + biocytin → lysine + biotin  (mitochondria)
   Genes: BTD
   Evidence: PMID 12459313, 15059618

14. Biotin-[Acetyl Coenzyme A-Carboxylase] Ligase, Mitochondrial, EC 6.3.4.15
   ATP + H+ + biotin → PPi + biotinyl-5-AMP  (mitochondria)
   Genes: HLCS
   Evidence: PMID 12459313, 7842009

Subsystem: Biotin metabolism